A KEGG organism pathway
Organism: Bipolaris zeicola (Eukaryotes > Fungi > Ascomycetes > Dothideomycetes)
Genes are placed on KEGG's reference pathway by orthology. The organism may not use every step.

[Reaction sequence 1]
Step 1: Pimeloyl-[acyl-carrier protein] => 8-Amino-7-oxononanoate. Pimeloyl-[acyl-carrier protein] + L-Alanine <=> 8-Amino-7-oxononanoate + Acyl-carrier protein + CO2 (R10124, EC 2.3.1.47). Catalysed by 8-amino-7-oxononanoate synthase: COCCADRAFT_4271, COCCADRAFT_97732.
Step 2: New starting compound: Pimeloyl-CoA => 8-Amino-7-oxononanoate. Pimeloyl-CoA + L-Alanine <=> 8-Amino-7-oxononanoate + CoA + CO2 (R03210, EC 2.3.1.47). Catalysed by 8-amino-7-oxononanoate synthase: COCCADRAFT_4271, COCCADRAFT_97732.
Step 3: 8-Amino-7-oxononanoate => 7,8-Diaminononanoate. S-Adenosyl-L-methionine + 8-Amino-7-oxononanoate <=> S-Adenosyl-4-methylthio-2-oxobutanoate + 7,8-Diaminononanoate (R03231, EC 2.6.1.62). Catalysed by bifunctional dethiobiotin synthetase / spermidine---8-amino-7-oxononanoate transaminase: COCCADRAFT_97800.
Step 4: 7,8-Diaminononanoate => Dethiobiotin. ATP + 7,8-Diaminononanoate + CO2 <=> ADP + Orthophosphate + Dethiobiotin (R03182, EC 6.3.3.3). Catalysed by bifunctional dethiobiotin synthetase / spermidine---8-amino-7-oxononanoate transaminase: COCCADRAFT_97800.
Step 5: Dethiobiotin => Biotin. Dethiobiotin + Sulfur donor + 2 S-Adenosyl-L-methionine + 2 e- + 2 H+ <=> Biotin + 2 L-Methionine + 2 5'-Deoxyadenosine (R01078, EC 2.8.1.6). Catalysed by biotin synthase: COCCADRAFT_37304.

[Further reactions]
- Malonyl-[acp] methyl ester => 3-Ketoglutaryl-[acp] methyl ester. Malonyl-[acp] methyl ester + Malonyl-[acyl-carrier protein] <=> 3-Ketoglutaryl-[acp] methyl ester + CO2 + Acyl-carrier protein (R10115, EC 2.3.1.179). Catalysed by 3-oxoacyl-[acyl-carrier-protein] synthase II: COCCADRAFT_34758.
- 3-Ketoglutaryl-[acp] methyl ester => 3-Hydroxyglutaryl-[acp] methyl ester. 3-Ketoglutaryl-[acp] methyl ester + NADPH + H+ <=> 3-Hydroxyglutaryl-[acp] methyl ester + NADP+ (R10116, EC 1.1.1.100). Catalysed by 3-oxoacyl-[acyl-carrier protein] reductase: COCCADRAFT_37913, COCCADRAFT_86473.
- Glutaryl-[acp] methyl ester => 3-Ketopimeloyl-[acp] methyl ester. Glutaryl-[acp] methyl ester + Malonyl-[acyl-carrier protein] <=> 3-Ketopimeloyl-[acp] methyl ester + CO2 + Acyl-carrier protein (R10119, EC 2.3.1.179). Catalysed by 3-oxoacyl-[acyl-carrier-protein] synthase II: COCCADRAFT_34758.
- 3-Ketopimeloyl-[acp] methyl ester => 3-Hydroxypimeloyl-[acp] methyl ester. 3-Ketopimeloyl-[acp] methyl ester + NADPH + H+ <=> 3-Hydroxypimeloyl-[acp] methyl ester + NADP+ (R10120, EC 1.1.1.100). Catalysed by 3-oxoacyl-[acyl-carrier protein] reductase: COCCADRAFT_37913, COCCADRAFT_86473.
- 8-Amino-7-(carboxyamino)nonanoate => Dethiobiotin. 8-Amino-7-(carboxyamino)nonanoate + ATP <=> Dethiobiotin + ADP + Orthophosphate (R12934, EC 6.3.3.3). Catalysed by bifunctional dethiobiotin synthetase / spermidine---8-amino-7-oxononanoate transaminase: COCCADRAFT_97800.
- 8-Amino-7-oxononanoate => 7,8-Diaminononanoate. Spermidine + 8-Amino-7-oxononanoate <=> N-(3-Aminopropyl)-4-aminobutanal + 7,8-Diaminononanoate (R13517, EC 2.6.1.127). Catalysed by bifunctional dethiobiotin synthetase / spermidine---8-amino-7-oxononanoate transaminase: COCCADRAFT_97800.
- Biotin => Biotinyl-5'-AMP. ATP + Biotin <=> Diphosphate + Biotinyl-5'-AMP (R01074, EC 6.3.4.10, 6.3.4.11, 6.3.4.15, 6.3.4.9). Catalysed by biotin---protein ligase: COCCADRAFT_84592.
- Biotinyl-5'-AMP => Holo-[carboxylase]. Biotinyl-5'-AMP + Apo-[carboxylase] <=> AMP + Holo-[carboxylase] (R05145, EC 6.3.4.10, 6.3.4.11, 6.3.4.15, 6.3.4.9). Catalysed by biotin---protein ligase: COCCADRAFT_84592.

This pathway is Biotin metabolism - Bipolaris zeicola.
KEGG pathway bze00780
Class: Metabolism > Metabolism of cofactors and vitamins

[Modules complete in this genome]
- Biotin biosynthesis, pimeloyl-ACP/CoA => biotin (M00123)
